Organism: Momordica charantia. Proteins placed by automatic annotation (unreviewed entries).

Sub-pathway: UMP from uridine
Step 1 of 1: uridine/cytidine kinase (EC 2.7.1.48). Genes: LOC111021502 (A0A6J1DMZ6)
  uridine + ATP = UMP + ADP + H(+) [RHEA:16825]
  cytidine + ATP = CMP + ADP + H(+) [RHEA:24674]
Step 1 of 1: uridine/cytidine kinase (EC 2.7.1.48). Genes: LOC111010337 (A0A6J1CFI0)
  cytidine + ATP = CMP + ADP + H(+) [RHEA:24674]
  uridine + ATP = UMP + ADP + H(+) [RHEA:16825]

Not placed at a step:
Other members. Genes: LOC111019403 (A0A6J1DD67)

Pathway: UMP biosynthesis via salvage pathway (pyrimidine metabolism) in Momordica charantia.
